Organism: Trifolium pratense
Source: MapMan bin assignment (PLAZA 5.0)

Genes assigned to this bin (1):
- TPR.G21071

MapMan bin: Cell cycle organisation > DNA replication > elongation > DNA-tracking platform > PCNA sliding clamp loader complex > component RFC5
Identifier: 13.2.3.4.2.5
Parent bin: Cell cycle organisation > DNA replication > elongation > DNA-tracking platform > PCNA sliding clamp loader complex
